Organism: Deefgea piscis. Proteins placed by automatic annotation (unreviewed entries).

Sub-pathway: alpha-ribazole from 5,6-dimethylbenzimidazole
Step 1 of 2: nicotinate-nucleotide--dimethylbenzimidazole phosphoribosyltransferase (EC 2.4.2.21). Genes: cobT (HQN60_06770, A0A6M8SMI9)
  5,6-dimethylbenzimidazole + nicotinate beta-D-ribonucleotide = alpha-ribazole 5'-phosphate + nicotinate + H(+) [RHEA:11196]

Pathway: alpha-ribazole biosynthesis (nucleoside biosynthesis) in Deefgea piscis.
